Organism: Utricularia gibba
Source: MapMan bin assignment (PLAZA 5.0)

Ribonucleotide (RN) anabolism (16):
unitig_46.g18375, unitig_27.g25097, unitig_37.g12048, unitig_22.g5684, unitig_46.g18364, unitig_37.g12904, unitig_48.g30291, unitig_48.g30290, unitig_37.g12191, unitig_8.g3587, unitig_0.g1073, unitig_26.g10003, unitig_46.g18363, unitig_0.g1015, unitig_749.g14000, unitig_46.g18376

GMP biosynthesis (5):
unitig_37.g12654, unitig_92.g28118, unitig_578.g16628, unitig_8.g3205, unitig_748.g7610

Salvage pathway (4):
unitig_52.g17176, unitig_578.g16145, unitig_578.g16562, unitig_899.g15220

Phosphotransfers (7):
unitig_62.g23479, unitig_8.g3082, unitig_744.g24670, unitig_26.g9919, unitig_747.g21329, unitig_27.g25370, unitig_0.g1945

Catabolism (12):
unitig_22.g5778, unitig_22.g6763, unitig_26.g9835, unitig_46.g18501, unitig_52.g17109, unitig_744.g24308, unitig_746.g26644, unitig_749.g13848, unitig_8.g4171, unitig_899.g14460, unitig_90.g27489, unitig_92.g28192

Extracellular ATP (7):
unitig_21.g20227, unitig_22.g6517, unitig_46.g17911, unitig_60.g25665, unitig_61.g26111, unitig_62.g23520, unitig_699.g19730

MapMan bin: Nucleotide metabolism > purines
Identifier: 6.1
Parent bin: Nucleotide metabolism
Child terms with annotated genes: Nucleotide metabolism > purines > ribonucleotide (RN) anabolism (16); Nucleotide metabolism > purines > GMP biosynthesis (5); Nucleotide metabolism > purines > salvage pathway (4); Nucleotide metabolism > purines > phosphotransfers (7); Nucleotide metabolism > purines > catabolism (12); Nucleotide metabolism > purines > extracellular ATP (7)
